# Redox homeostasis > tocopherol biosynthesis > gamma-tocopherol methyltransferase (VTE4/TMT)

Organism: Phyllostachys edulis
Source: MapMan bin assignment (PLAZA 5.0)

Genes assigned to this bin (1):
- PH02Gene22059

Identifier: 10.6.6
Parent bin: Redox homeostasis > tocopherol biosynthesis
